One subsystem of AGORA2 Yersinia kristensenii Y231, a genome-scale metabolic model of Yersinia kristensenii Y231, version 2.01: 43 reactions and 22 genes.

1. CDP-glycerol polyglycerophosphate glycerophosphotransferase
   N-Acetyl-beta-D-mannosaminyl-1,4-N-acetyl-D- glucosaminyldiphosphoundecaprenol + 45 CDPglycerol <-> 45 CMP + 45 H+ + Prenol-45n teichoic acid  (cytosol)
   Genes: Yersinia_kristensenii_Y231__.RAST.CDS.3709 and unknown gene

2. glucosamine-1-phosphate N-acetyltransferase, EC 2.3.1.157
   Acetyl-CoA + D-Glucosamine 1-phosphate -> N-Acetyl-D-glucosamine 1-phosphate + CoA + H+  (cytosol)
   Genes: Yersinia_kristensenii_Y231__.RAST.CDS.2599 and Yersinia_kristensenii_Y231__.RAST.CDS.2599

3. glutamine synthetase (uaaAgld), EC 6.3.1.2
   ATP + Ammonium + Undecaprenyl-diphospho-N-acetylmuramoyl-(N-acetylglucosamine)-L-alanyl-D-glutamyl-L-lysyl-D-alanyl-D-alanine -> ADP + H+ + phosphate + Undecaprenyl-diphospho-N-acetylmuramoyl-(N-acetylglucosamine)-L-alanyl-D-glutaminyl-L-lysyl-D-alanyl-D-alanine  (cytosol)
   Genes: Yersinia_kristensenii_Y231__.RAST.CDS.2638

4. Hexadecanoyl(palmitoyl)-glycerol-3-phosphate O-acyltransferase
   Glycerol 3-phosphate + fa6coa,Iso-C16:0 CoA Isohexadecanoyl-CoA <-> 1-hexadecanoyl-sn-glycerol 3-phosphate + CoA  (cytosol)
   Genes: Yersinia_kristensenii_Y231__.RAST.CDS.2986 or (Yersinia_kristensenii_Y231__.RAST.CDS.3177 and Yersinia_kristensenii_Y231__.RAST.CDS.84)

5. phosphoglucosamine mutase, EC 5.4.2.10
   D-Glucosamine 1-phosphate <-> D-Glucosamine 6-phosphate  (cytosol)
   Genes: Yersinia_kristensenii_Y231__.RAST.CDS.2054

6. Stearoyl-glycerol-3-phosphate O-acyltransferase
   Glycerol 3-phosphate + Stearoyl-CoA (n-C18:0CoA) -> 1-octadecanoyl-sn-glycerol 3-phosphate + CoA  (cytosol)
   Genes: Yersinia_kristensenii_Y231__.RAST.CDS.2986 or (Yersinia_kristensenii_Y231__.RAST.CDS.3177 and Yersinia_kristensenii_Y231__.RAST.CDS.84)

7. Tetradecanoyl-CoA(myristoyl)-glycerol-3-phosphate O-acyltransferase
   Glycerol 3-phosphate + Tetradecanoyl-CoA (n-C14:0CoA) <-> 1-tetradecanoyl-sn-glycerol 3-phosphate + CoA  (cytosol)
   Genes: Yersinia_kristensenii_Y231__.RAST.CDS.2986 or (Yersinia_kristensenii_Y231__.RAST.CDS.84 and Yersinia_kristensenii_Y231__.RAST.CDS.3177)

8. dTDP-4-amino-4,6-dideoxy-D-glucose transaminase, EC 2.6.1.59
   dTDP-4-dehydro-6-deoxy-alpha-D-glucose(2-) + L-glutamate -> 2-Oxoglutarate + dTDP-4-amino-4,6-dideoxy-D-galactose  (cytosol)
   Genes: Yersinia_kristensenii_Y231__.RAST.CDS.2832

9. dTDP-4-amino-4,6-dideoxy-D-glucose acetyltransferase, EC 2.3.1.210
   Acetyl-CoA + dTDP-4-amino-4,6-dideoxy-D-galactose -> CoA + dTDP-4-acetamido-4,6-dideoxy-D-galactose + H+  (cytosol)
   Genes: Yersinia_kristensenii_Y231__.RAST.CDS.2831

10. DTDP-4-Dehydrorhamnose 3, 5-Epimerase, EC 5.1.3.13
   dTDP-4-dehydro-6-deoxy-alpha-D-glucose(2-) -> dTDP-4-dehydro-6-deoxy-L-mannose(2-)  (cytosol)

11. myristoyl-lipoteichoic acid synthesis (n=24), linked, unsubstituted, EC 2.7.8.12
   24 CDPglycerol + Diglucosyl-1,2 dimyristoylglycerol <-> 24 CMP + 24 H+ + Myristoyllipoteichoic acid (n=24), linked, unsubstituted  (cytosol)
   Genes: Yersinia_kristensenii_Y231__.RAST.CDS.3709

12. myristoyl-lipoteichoic acid synthesis (n=24), linked, N-acetylglucosamine substituted, EC 2.7.8.-
   Myristoyllipoteichoic acid (n=24), linked, unsubstituted + 24 UDP-N-acetyl-alpha-D-glucosamine(2-) <-> 24 H+ + Myristoyllipoteichoic acid (n=24), linked, N-acetyl-D-glucosamine + 24 UDP  (cytosol)
   Genes: Yersinia_kristensenii_Y231__.RAST.CDS.3845 or Yersinia_kristensenii_Y231__.RAST.CDS.2825

13. palmitoyl-lipoteichoic acid synthesis (n=24), linked, unsubstituted, EC 2.7.8.12
   24 CDPglycerol + Diglucosyl-1,2 dipalmitoylglycerol <-> 24 CMP + 24 H+ + Palmitoyllipoteichoic acid (n=24), linked, unsubstituted  (cytosol)
   Genes: Yersinia_kristensenii_Y231__.RAST.CDS.3709

14. palmitoyl-lipoteichoic acid synthesis (n=24), linked, N-acetylglucosamine substituted, EC 2.7.8.-
   Palmitoyllipoteichoic acid (n=24), linked, unsubstituted + 24 UDP-N-acetyl-alpha-D-glucosamine(2-) <-> 24 H+ + Palmitoyllipoteichoic acid (n=24), linked, N-acetyl-D-glucosamine + 24 UDP  (cytosol)
   Genes: Yersinia_kristensenii_Y231__.RAST.CDS.3845 or Yersinia_kristensenii_Y231__.RAST.CDS.2825

15. stearoyl-lipoteichoic acid synthesis (n=24), linked, unsubstituted, EC 2.7.8.12
   24 CDPglycerol + Diglucosyl-1,2 distearoylglycerol <-> 24 CMP + 24 H+ + Stearoyllipoteichoic acid (n=24), linked, unsubstituted  (cytosol)
   Genes: Yersinia_kristensenii_Y231__.RAST.CDS.3709

16. stearoyl-lipoteichoic acid synthesis (n=24), linked, N-acetylglucosamine substituted, EC 2.7.8.-
   Stearoyllipoteichoic acid (n=24), linked, unsubstituted + 24 UDP-N-acetyl-alpha-D-glucosamine(2-) <-> 24 H+ + Stearoyllipoteichoic acid (n=24), linked, N-acetyl-D-glucosamine + 24 UDP  (cytosol)
   Genes: Yersinia_kristensenii_Y231__.RAST.CDS.3845 or Yersinia_kristensenii_Y231__.RAST.CDS.2825

17. anteisopentadecanoyl-lipoteichoic acid synthesis (n=24), linked, unsubstituted, EC 2.7.8.12
   24 CDPglycerol + Diglucosyl-1,2 dianteisopentadecanoylglycerol <-> Anteisopentadecanoyllipoteichoic acid (n=24), linked, unsubstituted + 24 CMP + 24 H+  (cytosol)
   Genes: Yersinia_kristensenii_Y231__.RAST.CDS.3709

18. anteisopentadecanoyl-lipoteichoic acid synthesis (n=24), linked, N-acetylglucosamine substituted, EC 2.7.8.-
   Anteisopentadecanoyllipoteichoic acid (n=24), linked, unsubstituted + 24 UDP-N-acetyl-alpha-D-glucosamine(2-) <-> Anteisopentadecanoyllipoteichoic acid (n=24), linked, N-acetyl-D-glucosamine + 24 H+ + 24 UDP  (cytosol)
   Genes: Yersinia_kristensenii_Y231__.RAST.CDS.2825 or Yersinia_kristensenii_Y231__.RAST.CDS.3845

19. anteisoheptadecanoyl-lipoteichoic acid synthesis (n=24), linked, unsubstituted, EC 2.7.8.12
   24 CDPglycerol + Diglucosyl-1,2 dianteisoheptadecanoylglycerol <-> Anteisoheptadecanoyllipoteichoic acid (n=24), linked, unsubstituted + 24 CMP + 24 H+  (cytosol)
   Genes: Yersinia_kristensenii_Y231__.RAST.CDS.3709

20. anteisoheptadecanoyl-lipoteichoic acid synthesis (n=24), linked, N-acetylglucosamine substituted, EC 2.7.8.-
   Anteisoheptadecanoyllipoteichoic acid (n=24), linked, unsubstituted + 24 UDP-N-acetyl-alpha-D-glucosamine(2-) <-> Anteisoheptadecanoyllipoteichoic acid (n=24), linked, N-acetyl-D-glucosamine + 24 H+ + 24 UDP  (cytosol)
   Genes: Yersinia_kristensenii_Y231__.RAST.CDS.3845 or Yersinia_kristensenii_Y231__.RAST.CDS.2825

21. isotetradecanoyl-lipoteichoic acid synthesis (n=24), linked, unsubstituted, EC 2.7.8.12
   24 CDPglycerol + Diglucosyl-1,2 diisotetradecanoylglycerol <-> 24 CMP + 24 H+ + Isotetradecanoyllipoteichoic acid (n=24), linked, unsubstituted  (cytosol)
   Genes: Yersinia_kristensenii_Y231__.RAST.CDS.3709

22. isotetradecanoyl-lipoteichoic acid synthesis (n=24), linked, N-acetylglucosamine substituted, EC 2.7.8.-
   Isotetradecanoyllipoteichoic acid (n=24), linked, unsubstituted + 24 UDP-N-acetyl-alpha-D-glucosamine(2-) <-> 24 H+ + Isotetradecanoyllipoteichoic acid (n=24), linked, N-acetyl-D-glucosamine + 24 UDP  (cytosol)
   Genes: Yersinia_kristensenii_Y231__.RAST.CDS.2825 or Yersinia_kristensenii_Y231__.RAST.CDS.3845

23. isopentadecanoyl-lipoteichoic acid synthesis (n=24), linked, unsubstituted, EC 2.7.8.12
   24 CDPglycerol + Diglucosyl-1,2 diisopentadecanoylglycerol <-> 24 CMP + 24 H+ + Isopentadecanoyllipoteichoic acid (n=24), linked, unsubstituted  (cytosol)
   Genes: Yersinia_kristensenii_Y231__.RAST.CDS.3709

24. isopentadecanoyl-lipoteichoic acid synthesis (n=24), linked, N-acetylglucosamine substituted, EC 2.7.8.-
   Isopentadecanoyllipoteichoic acid (n=24), linked, unsubstituted + 24 UDP-N-acetyl-alpha-D-glucosamine(2-) <-> 24 H+ + Isopentadecanoyllipoteichoic acid (n=24), linked, N-acetyl-D-glucosamine + 24 UDP  (cytosol)
   Genes: Yersinia_kristensenii_Y231__.RAST.CDS.3845 or Yersinia_kristensenii_Y231__.RAST.CDS.2825

25. isohexadecanoyl-lipoteichoic acid synthesis (n=24), linked, unsubstituted, EC 2.7.8.12
   24 CDPglycerol + Diglucosyl-1,2 diisohexadecanoylglycerol <-> 24 CMP + 24 H+ + Isohexadecanoyllipoteichoic acid (n=24), linked, unsubstituted  (cytosol)
   Genes: Yersinia_kristensenii_Y231__.RAST.CDS.3709

26. isohexadecanoyl-lipoteichoic acid synthesis (n=24), linked, N-acetylglucosamine substituted, EC 2.7.8.-
   Isohexadecanoyllipoteichoic acid (n=24), linked, unsubstituted + 24 UDP-N-acetyl-alpha-D-glucosamine(2-) <-> 24 H+ + Isohexadecanoyllipoteichoic acid (n=24), linked, N-acetyl-D-glucosamine + 24 UDP  (cytosol)
   Genes: Yersinia_kristensenii_Y231__.RAST.CDS.3845 or Yersinia_kristensenii_Y231__.RAST.CDS.2825

27. isoheptadecanoyl-lipoteichoic acid synthesis (n=24), linked, unsubstituted, EC 2.7.8.12
   24 CDPglycerol + Diglucosyl-1,2 diisoheptadecanoylglycerol <-> 24 CMP + 24 H+ + Isoheptadecanoyllipoteichoic acid (n=24), linked, unsubstituted  (cytosol)
   Genes: Yersinia_kristensenii_Y231__.RAST.CDS.3709

28. isoheptadecanoyl-lipoteichoic acid synthesis (n=24), linked, N-acetylglucosamine substituted, EC 2.7.8.-
   Isoheptadecanoyllipoteichoic acid (n=24), linked, unsubstituted + 24 UDP-N-acetyl-alpha-D-glucosamine(2-) <-> 24 H+ + Isoheptadecanoyllipoteichoic acid (n=24), linked, N-acetyl-D-glucosamine + 24 UDP  (cytosol)
   Genes: Yersinia_kristensenii_Y231__.RAST.CDS.2825 or Yersinia_kristensenii_Y231__.RAST.CDS.3845

29. UDP-N-acetylenolpyruvoylglucosamine reductase, EC 1.1.1.158
   H+ + NADPH + UDP-N-acetyl-3-O-(1-carboxyvinyl)-D-glucosamine -> NADP+ + UDP-N-acetylmuramate  (cytosol)
   Genes: Yersinia_kristensenii_Y231__.RAST.CDS.2933

30. UDP-N-acetylmuramoyl-L-alanine synthetase, EC 6.3.2.8
   L-alanine + ATP + UDP-N-acetylmuramate -> ADP + H+ + phosphate + UDP-N-acetylmuramoyl-L-alanine  (cytosol)
   Genes: Yersinia_kristensenii_Y231__.RAST.CDS.1843

31. UDP-N-acetylmuramoyl-L-alanyl-D-glutamate synthetase, EC 6.3.2.9
   ATP + D-Glutamate + UDP-N-acetylmuramoyl-L-alanine -> ADP + H+ + phosphate + UDP-N-acetylmuramoyl-L-alanyl-D-glutamate  (cytosol)
   Genes: Yersinia_kristensenii_Y231__.RAST.CDS.1846

32. UDP-N-acetylmuramoyl-L-alanyl-D-glutamyl-meso-2,6-diaminopimelate synthetase, EC 6.3.2.13
   meso-2,6-Diaminoheptanedioate + ATP + UDP-N-acetylmuramoyl-L-alanyl-D-glutamate -> ADP + H+ + phosphate + UDP-N-acetylmuramoyl-L-alanyl-D-gamma-glutamyl-meso-2,6-diaminopimelate  (cytosol)
   Genes: Yersinia_kristensenii_Y231__.RAST.CDS.1849

33. UDP-N-acetylmuramoyl-L-alanyl-D-glutamyl-meso-2,6-diaminopimeloyl-D-alanyl-D-alanine synthetase, EC 6.3.2.15
   D-Alanyl-D-alanine + ATP + UDP-N-acetylmuramoyl-L-alanyl-D-gamma-glutamyl-meso-2,6-diaminopimelate -> ADP + H+ + phosphate + UDP-N-acetylmuramoyl-L-alanyl-D-glutamyl-meso-2,6-diaminopimeloyl-D-alanyl-D-alanine  (cytosol)

34. phospho-N-acetylmuramoyl-pentapeptide-transferase (meso-2,6-diaminopimelate), EC 2.7.8.13
   Undecaprenyl phosphate + UDP-N-acetylmuramoyl-L-alanyl-D-glutamyl-meso-2,6-diaminopimeloyl-D-alanyl-D-alanine -> Undecaprenyl-diphospho-N-acetylmuramoyl-L-alanyl-D-glutamyl-meso-2,6-diaminopimeloyl-D-alanyl-D-alanine + UMP  (cytosol)
   Genes: Yersinia_kristensenii_Y231__.RAST.CDS.1847

35. UDP-N-acetylglucosamine-N-acetylmuramyl-(pentapeptide)pyrophosphoryl-undecaprenol N-acetylglucosamine transferase, EC 2.4.1.227
   UDP-N-acetyl-alpha-D-glucosamine(2-) + Undecaprenyl-diphospho-N-acetylmuramoyl-L-alanyl-D-glutamyl-meso-2,6-diaminopimeloyl-D-alanyl-D-alanine -> H+ + Undecaprenyl-diphospho-N-acetylmuramoyl-(N-acetylglucosamine)-L-ala-D-glu-meso-2,6-diaminopimeloyl-D-ala-D-ala + UDP  (cytosol)
   Genes: Yersinia_kristensenii_Y231__.RAST.CDS.3844 or Yersinia_kristensenii_Y231__.RAST.CDS.1844

36. glutamine synthetase (uaagmda), EC 6.3.1.2
   ATP + Ammonium + Undecaprenyl-diphospho-N-acetylmuramoyl-(N-acetylglucosamine)-L-ala-D-glu-meso-2,6-diaminopimeloyl-D-ala-D-ala -> ADP + H+ + phosphate + Undecaprenyl-diphospho-N-acetylmuramoyl-(N-acetylglucosamine)-L-alanyl-D-glutaminyl-meso-2,6-diaminopimeloyl-D-alanyl-D-alanine  (cytosol)
   Genes: Yersinia_kristensenii_Y231__.RAST.CDS.2638

37. Peptidoglycan subunit synthesis
   Peptidoglycan polymer (n-1 subunits) + H+ + Undecaprenyl-diphospho-N-acetylmuramoyl-(N-acetylglucosamine)-L-ala-D-glu-meso-2,6-diaminopimeloyl-D-ala-D-ala -> Peptidoglycan polymer (n subunits) + CO2 + Undecaprenyl diphosphate  (cytosol)
   Genes: Yersinia_kristensenii_Y231__.RAST.CDS.2382 or Yersinia_kristensenii_Y231__.RAST.CDS.1786

38. undecaprenyl-diphosphatase, EC 3.6.1.27
   H2O + Undecaprenyl diphosphate -> H+ + phosphate + Undecaprenyl phosphate  (cytosol)
   Genes: Yersinia_kristensenii_Y231__.RAST.CDS.3179

39. UDP-N-acetylglucosamine:undecaprenylphosphate N-acetylglucosamine -1-phosphate transferase, EC 2.7.8.33
   UDP-N-acetyl-alpha-D-glucosamine(2-) + Undecaprenyl phosphate -> UMP + Undecaprenyl diphospho N-acetyl-glucosamine  (cytosol)
   Genes: Yersinia_kristensenii_Y231__.RAST.CDS.2825 or Yersinia_kristensenii_Y231__.RAST.CDS.3845

40. phospho-N-acetylmuramoyl-pentapeptide-transferase (gamma-glutamate), EC 2.7.8.13
   UDP-N-acetylmuramoyl-L-alanyl-gamma-D-glutamyl-L-lysyl-D-alanyl-D-alanine + Undecaprenyl phosphate -> Undecaprenyl-diphospho-N-acetylmuramoyl-L-alanyl-gamma-D-glutamyl-L-lysyl-D-alanyl-D-alanine + UMP  (cytosol)
   Genes: Yersinia_kristensenii_Y231__.RAST.CDS.1847

41. UDP-N-acetylglucosamine-N-acetylmuramyl-(pentapeptide)pyrophosphoryl-undecaprenol N-acetylglucosamine transferase, EC 2.4.1.227
   Undecaprenyl-diphospho-N-acetylmuramoyl-L-alanyl-gamma-D-glutamyl-L-lysyl-D-alanyl-D-alanine + UDP-N-acetyl-alpha-D-glucosamine(2-) -> H+ + Undecaprenyl-diphospho-N-acetylmuramoyl-(N-acetylglucosamine)-L-alanyl-gamma-D-glutamyl-L-lysyl-D-alanyl-D-alanine + UDP  (cytosol)
   Genes: Yersinia_kristensenii_Y231__.RAST.CDS.1844 or Yersinia_kristensenii_Y231__.RAST.CDS.3844

42. glutamine synthetase (uaaGgla), EC 6.3.1.2
   ATP + Ammonium + Undecaprenyl-diphospho-N-acetylmuramoyl-(N-acetylglucosamine)-L-alanyl-gamma-D-glutamyl-L-lysyl-D-alanyl-D-alanine -> ADP + H+ + phosphate + Undecaprenyl-diphospho-N-acetylmuramoyl-(N-acetylglucosamine)-L-alanyl-D-isoglutaminyl-L-lysyl-D-alanyl-D-alanine  (cytosol)
   Genes: Yersinia_kristensenii_Y231__.RAST.CDS.2638

43. Undecaprenyl diphosphate synthase, EC 2.5.1.31
   Farnesyl diphosphate + 8 Isopentenyl diphosphate -> 8 Diphosphate + Undecaprenyl diphosphate  (cytosol)
   Genes: Yersinia_kristensenii_Y231__.RAST.CDS.3626

Genes: Yersinia_kristensenii_Y231__.RAST.CDS.2825, Yersinia_kristensenii_Y231__.RAST.CDS.3845, Yersinia_kristensenii_Y231__.RAST.CDS.3709, Yersinia_kristensenii_Y231__.RAST.CDS.2599, Yersinia_kristensenii_Y231__.RAST.CDS.2638, Yersinia_kristensenii_Y231__.RAST.CDS.2986, Yersinia_kristensenii_Y231__.RAST.CDS.3177, Yersinia_kristensenii_Y231__.RAST.CDS.84, Yersinia_kristensenii_Y231__.RAST.CDS.1847, Yersinia_kristensenii_Y231__.RAST.CDS.2382, Yersinia_kristensenii_Y231__.RAST.CDS.1786, Yersinia_kristensenii_Y231__.RAST.CDS.2054, Yersinia_kristensenii_Y231__.RAST.CDS.2831, Yersinia_kristensenii_Y231__.RAST.CDS.2832, Yersinia_kristensenii_Y231__.RAST.CDS.1849, Yersinia_kristensenii_Y231__.RAST.CDS.1844, Yersinia_kristensenii_Y231__.RAST.CDS.3844, Yersinia_kristensenii_Y231__.RAST.CDS.1846, Yersinia_kristensenii_Y231__.RAST.CDS.1843, Yersinia_kristensenii_Y231__.RAST.CDS.2933, Yersinia_kristensenii_Y231__.RAST.CDS.3179, Yersinia_kristensenii_Y231__.RAST.CDS.3626

Subsystem: Cell wall biosynthesis